A KEGG organism pathway
Organism: Lacunimicrobium album (Prokaryotes > Bacteria > Planctomycetota > Lacunimicrobium)
Projected from a reference pathway through KEGG orthologs, so not all of it need apply to this organism.
Only part of this genome's gene assignments is listed here.

Reactions:
N-Acetyl-L-citrulline => L-Citrulline. N-Acetyl-L-citrulline + H2O <=> Acetate + L-Citrulline (R09107, EC 3.5.1.16). Catalysed by acetylornithine deacetylase: SH248x_000469.
N-Acetylornithine => L-Ornithine. N-Acetylornithine + H2O <=> Acetate + L-Ornithine (R00669, EC 3.5.1.16). Catalysed by acetylornithine deacetylase: SH248x_000469.

The pathway described above: Arginine biosynthesis - Lacunimicrobium album
KEGG pathway lalu00220
Class: Metabolism > Amino acid metabolism
